[Clostridium] scindens G10
==========================

Carbohydrate-active enzymes of this genome, by CAZy family (locus or protein name [GenBank protein]).
Taxonomy ID: 29347
Lineage: cellular organisms; Bacteria; Bacillati; Bacillota; Clostridia; Lachnospirales; Lachnospiraceae; Lachnoclostridium; [Clostridium] scindens
Glycoside Hydrolases (GH) in 25 proteins; GlycosylTransferases (GT) in 29 proteins; Carbohydrate Esterases (CE) in 5 proteins; Carbohydrate-Binding Modules (CBM) in 10 proteins

GH2 (1): CSCING10_007620 [BCZ29568.1]
GH13 (1): CSCING10_007930 [BCZ29599.1]
GH18 (1): CSCING10_032490 [BCZ32055.1]
GH25 (2): CSCING10_021010 [BCZ30907.1]; CSCING10_000550 (fragment) [BCZ28861.1]
GH29 (1): CSCING10_002780 [BCZ29084.1]
GH42 (1): CSCING10_007640 [BCZ29570.1]
GH65 (2): CSCING10_011000 [BCZ29906.1]; CSCING10_002730 [BCZ29079.1]
GH73 (1): CSCING10_031920 [BCZ31998.1]
GH77 (2): CSCING10_024000 (MalA) [BCZ31206.1]; CSCING10_002280 [BCZ29034.1]
GH91 (1): CSCING10_013090 (fragment) [BCZ30115.1]
GH112 (1): CSCING10_001700 (LnbP) [BCZ28976.1]
GH123 (1): CSCING10_013780 [BCZ30184.1]
GH129 (1): CSCING10_024450 [BCZ31251.1]
GH190 (1): CSCING10_013900 (SleC) [BCZ30196.1]
GHnc (1): CSCING10_021370 [BCZ30943.1]
GT2 (12): CSCING10_008470 [BCZ29653.1]; CSCING10_021280 [BCZ30934.1]; CSCING10_012790 (fragment) [BCZ30085.1]; CSCING10_021590 [BCZ30965.1]; CSCING10_021440 (Csp2K) [BCZ30950.1]; CSCING10_021300 [BCZ30936.1]; CSCING10_021160 (RfbN) [BCZ30922.1]; CSCING10_021450 [BCZ30951.1]; CSCING10_021320 [BCZ30938.1]; CSCING10_021210 [BCZ30927.1]; CSCING10_025590 [BCZ31365.1]; CSCING10_021390 [BCZ30945.1]
GT4 (4): CSCING10_019290 (fragment) [BCZ30735.1]; CSCING10_019930 [BCZ30799.1]; CSCING10_021410 [BCZ30947.1]; CSCING10_019280 (fragment) [BCZ30734.1]
GT4+GT4 (1): CSCING10_021310 [BCZ30937.1]
GT5 (1): CSCING10_016820 (GlgA) [BCZ30488.1]
GT28 (2): CSCING10_011200 [BCZ29926.1]; CSCING10_032280 (MurG) [BCZ32034.1]
GT35 (2): CSCING10_014600 (MalP) [BCZ30266.1]; CSCING10_032640 (GlgP) [BCZ32070.1]
GT51 (1): CSCING10_022370 (MrcA) [BCZ31043.1]
GT119 (4): CSCING10_020350 (SpovE) [BCZ30841.1]; CSCING10_020450 (FtsW) [BCZ30851.1]; CSCING10_016120 [BCZ30418.1]; CSCING10_017700 [BCZ30576.1]
GTnc (2): CSCING10_021400 [BCZ30946.1]; CSCING10_008800 [BCZ29686.1]
CE4 (4): CSCING10_014840 [BCZ30290.1]; CSCING10_021100 (fragment) [BCZ30916.1]; CSCING10_019770 [BCZ30783.1]; CSCING10_005270 [BCZ29333.1]
CE9 (1): CSCING10_007850 [BCZ29591.1]
CBM32+CBM32 (1): CSCING10_011040 [BCZ29910.1]
CBM32+CBM32+CBM32+GH136 (1): CSCING10_011020 [BCZ29908.1]
CBM34+GH13 (1): CSCING10_000940 [BCZ28900.1]
CBM48+GH13 (4): CSCING10_019470 (GlgX) [BCZ30753.1]; CSCING10_014330 [BCZ30239.1]; CSCING10_019420 (GlgB) [BCZ30748.1]; CSCING10_032060 (GlgB) [BCZ32012.1]
CBM50 (2): CSCING10_001080 [BCZ28914.1]; CSCING10_002300 [BCZ29036.1]
CBM50+GH18 (1): CSCING10_014660 (YaaH) [BCZ30272.1]